GMCL1
Organism: Homo sapiens
Evidence: text mining, prediction, high-throughput screens or automatic expansion of pathway diagrams; not curated as such by hand
Identifier: Q96IK5
Protein name: Germ cell-less protein-like 1

Text-mined or predicted regulation:
HIF1A (Hypoxia-inducible factor 1-alpha) regulates transcription of GMCL1 [PAZAR, DoRothEA confidence D; PMID 21447827]
Transcription factors without a cited paper, each regulates transcription of GMCL1: CEBPA, E2F4, ETS1, FOXP1, HNF4A [PAZAR, DoRothEA confidence D]; CEBPB, NRF1 [ENCODE-proximal]; SATB1 [ReMap, DoRothEA confidence D]